Organism: Hippocampus comes. Proteins placed by automatic annotation (unreviewed entries).

Sub-pathway: 5-aminolevulinate from glycine
Step 1 of 1: 5-aminolevulinate synthase (EC 2.3.1.37). Genes: ENSHCOG00000017279.1 (A0A3Q3DJV6)
  succinyl-CoA + glycine + H(+) = 5-aminolevulinate + CO2 + CoA [RHEA:12921]

Sub-pathway: coproporphyrinogen-III from 5-aminolevulinate
Step 1 of 4: porphobilinogen synthase (EC 4.2.1.24). Genes: ENSHCOG00000003747.1 (A0A3Q2XE08), ENSHCOG00000003828.1 (A0A3Q3D4P2), ENSHCOG00000003856.1 (A0A3Q3D4R8)
  2 5-aminolevulinate = porphobilinogen + 2 H2O + H(+) [RHEA:24064]
Step 2 of 4: hydroxymethylbilane synthase (EC 2.5.1.61). Genes: ENSHCOG00000013386.1 (A0A3Q2YBJ9)
  4 porphobilinogen + H2O = hydroxymethylbilane + 4 NH4(+) [RHEA:13185]
Step 3 of 4: uroporphyrinogen-III synthase (EC 4.2.1.75). Genes: ENSHCOG00000016509.1 (A0A3Q3DIV6)
  hydroxymethylbilane = uroporphyrinogen III + H2O [RHEA:18965]
Step 4 of 4: uroporphyrinogen decarboxylase (EC 4.1.1.37). Genes: ENSHCOG00000016254.1 (A0A3Q2Y650)
  uroporphyrinogen III + 4 H(+) = coproporphyrinogen III + 4 CO2 [RHEA:19865]
  uroporphyrinogen I + 4 H(+) = coproporphyrinogen I + 4 CO2 [RHEA:31239]

Sub-pathway: protoporphyrinogen-IX from coproporphyrinogen-III (O2 route)
Step 1 of 1: coproporphyrinogen oxidase (EC 1.3.3.3). Genes: ENSHCOG00000019320.1 (A0A3Q2Z6G6)
  coproporphyrinogen III + O2 + 2 H(+) = protoporphyrinogen IX + 2 CO2 + 2 H2O [RHEA:18257]

Sub-pathway: protoporphyrin-IX from protoporphyrinogen-IX
Step 1 of 1: protoporphyrinogen oxidase (EC 1.3.3.4). Genes: ENSHCOG00000021213.1 (A0A3Q2XJC9)
  protoporphyrinogen IX + 3 O2 = protoporphyrin IX + 3 H2O2 [RHEA:25576]

Not placed at a step:
Other members. Genes: ENSHCOG00000013386.1 (A0A3Q2XZW3)

Pathway: protoporphyrin-IX biosynthesis (porphyrin-containing compound metabolism) in Hippocampus comes.
